Organism: Homo sapiens

Components:
- SMAD9 (SMAD family member 9, UniProt O15198)
- ZFYVE9 (Zinc finger FYVE domain-containing protein 9, UniProt O95405)
- SMAD3 (SMAD family member 3, UniProt P84022)
- SMAD2 (SMAD family member 2, UniProt Q15796)
- LCTL (Lactase-like protein, UniProt Q6UWM7)
- SMAD5 (SMAD family member 5, UniProt Q99717)
- SEMA4A (Semaphorin-4A, UniProt Q9H3S1)
- LEMD3 (Inner nuclear membrane protein Man1, UniProt Q9Y2U8)

hu.MAP: huMAP3_09080.1
Evidence: machine learning method evidence used in automatic assertion (ECO:0008004)

Complex: Predicted complex LCTL-LEMD3-SEMA4A-SMAD2 and others
Complex Portal accession: CPX-15420